A KEGG organism pathway
Organism: Sarcophilus harrisii (Tasmanian devil) (Eukaryotes > Animals > Mammals > other Metatheria)
Genes are placed on KEGG's reference pathway by orthology. The organism may not use every step.

[Interactions and regulation (reference wiring, genes placed by orthology)]
  100914654 [CFH] inhibits C3.
  111718888 [MBL] binds MASP1/MASP2.
  MASP1/MASP2 activates 100923960 [C4].
  The complex of 100923960 [C4] + CFB activates C3.
  C3 activates C5 and C3AR1.
  C5 activates C5AR1/105750200 [C5AR1].
  CFD binds C3.
  PLG inhibits 100918091 [IGH]/100925503 [IGH]/100935579 [IGH] and C3.
  100918091 [IGH]/100925503 [IGH]/100935579 [IGH] activates the complex of C1S + C1R + 100918112 [C1QG] and FCGR2B/FCGR3B.
  The complex of C1S + C1R + 100918112 [C1QG] activates 100923960 [C4].
  CFI inhibits C3.
  FMLP is linked to 100915075 [FPRL]/100932487 [FPRL]/111720241 [FPRL] (relation type not given).
  ICAM1 binds the complex of ITGB2 + ITGAL/ITGAM.
  SELP binds SELPLG.
  Lipoteichoic acid is linked to PTAFR (relation type not given).
  PTAFR indirectly activates IL10.

[Genes]
  KRT40 (100921260): keratin, type I cytoskeletal 40 [K07604]
  KRT23 (100921528): keratin, type I cytoskeletal 23 [K07604]
  100921792: keratin, type I cytoskeletal 12 [K07604]
  100922314: keratin, type I cytoskeletal 24-like [K07604]
  100922568: keratin, type I cytoskeletal 24-like [K07604]
  KRT18 (100922842): keratin, type I cytoskeletal 18 [K07604]
  KRT17 (100924226): keratin, type I cytoskeletal 17 [K07604]
  100924488: keratin, type I cytoskeletal 42 [K07604]
  KRT16 (100924753): keratin, type I cytoskeletal 16 [K07604]
  100924765: keratin, type I cytoskeletal 28 [K07604]
  KRT14 (100925187): keratin, type I cytoskeletal 14 [K07604]
  KRT13 (100927426): keratin, type I cytoskeletal 13 isoform X2 [K07604]
  KRT36 (100927688): keratin, type I cuticular Ha6 isoform X1 [K07604]
  KRT35 (100927940): keratin, type I cuticular Ha5 [K07604]
  100928205: keratin, type I cuticular Ha1 [K07604]
  KRT9 (100928721): keratin, type I cytoskeletal 9 isoform X1 [K07604]
  100928980: keratin, type I cytoskeletal 15-like [K07604]
  KRT32 (100929237): keratin, type I cuticular Ha2 [K07604]
  100929496: keratin, type I cuticular Ha4-like [K07604]
  100929747: keratin, type I cuticular Ha8-like [K07604]
  100930009: keratin, type I cuticular Ha4 [K07604]
  100930272: keratin, type I cuticular Ha1-like [K07604]
  100930528: keratin, type I cuticular Ha3-I [K07604]
  100932623: keratin, type I cytoskeletal 20 [K07604]
  100932884: keratin, type I cytoskeletal 10 [K07604]
  100933149: keratin, type I cytoskeletal 27 [K07604]
  KRT26 (100933409): keratin, type I cytoskeletal 26 [K07604]
  KRT25 (100933661): keratin, type I cytoskeletal 25 [K07604]
  100933924: keratin, type I cytoskeletal 24-like isoform X2 [K07604]
  105748988: keratin, type I cuticular Ha8-like [K07604]
  KRT19 (105750379): keratin, type I cytoskeletal 19 [K07604]
  105750380: keratin, type I cytoskeletal 10-like isoform X1 [K07604]
  105750383: keratin, type I cuticular Ha4 [K07604]
  FGG (100929683): fibrinogen gamma chain isoform X1 [K03905]
  C3 (100934148): complement C3 [K03990]
  CFD (100928352): complement factor D [K01334; EC 3.4.21.46]
  100914654: complement factor H [K04004]
  111718888: pulmonary surfactant-associated protein D-like [K03991]
  MASP1 (100928712): mannan-binding lectin serine protease 1 isoform X1 [K03992; EC 3.4.21.-]
  MASP2 (100932261): mannan-binding lectin serine protease 2 [K03993; EC 3.4.21.104]
  100918091: uncharacterized protein LOC100918091 [K06856]
  100925503: Ig heavy chain Mem5 isoform X1 [K06856]
  100935579: Ig heavy chain V region 914 [K06856]
  100918112: complement C1q subcomponent subunit C [K03988]
  C1R (100925028): complement C1r subcomponent isoform X2 [K01330; EC 3.4.21.41]
  C1S (100917190): complement C1s subcomponent [K01331; EC 3.4.21.42]
  CFB (105750443): complement factor B isoform X1 [K01332; EC 3.4.21.43]
  100923960: complement C4 [K03989]
  C5 (100928673): complement C5 [K03994]
  C3AR1 (100929675): C3a anaphylatoxin chemotactic receptor [K04009]
  C5AR1 (100918726): C5a anaphylatoxin chemotactic receptor 1 [K04010]
  105750200: formyl peptide receptor-related sequence 4-like [K04010]
  FCGR2B (100924400): low affinity immunoglobulin gamma Fc region receptor II-b [K12560]
  FCGR3B (100924138): low affinity immunoglobulin gamma Fc region receptor III-B [K06463]
  100915075: N-formyl peptide receptor 2-like [K04173]
  100932487: N-formyl peptide receptor 2-like [K04173]
  111720241: N-formyl peptide receptor 2 [K04173]
  PLG (100928828): plasminogen [K01315; EC 3.4.21.7]
  CFI (100930026): complement factor I isoform X1 [K01333; EC 3.4.21.45]
  SELPLG (100933468): P-selectin glycoprotein ligand 1 [K06544]
  SELP (100920822): P-selectin [K06496]
  ICAM1 (100933797): intercellular adhesion molecule 1 [K06490]
  ITGAL (100932849): integrin alpha-L isoform X1 [K05718]
  ITGAM (100921679): integrin alpha-M isoform X1 [K06461]
  ITGB2 (100925715): integrin beta-2 [K06464]
  100919991: beta-defensin 103A [K23126]
  105749056: neutrophil antibiotic peptide NP-1-like [K05230]
  100917839: cathelin [K13916]
  100919663: cathelicidin-6-like [K13916]
  CAMP (100924204): cathelicidin antimicrobial peptide isoform X1 [K13916]
  100929552: cathelicidin-2 [K13916]
  100931118: cathelicidin-7 [K13916]
  105749564: cathelicidin-3 [K13916]
  DSG1 (100922961): desmoglein-1 [K07596]
  100918485: H-2 class II histocompatibility antigen, E-D beta chain isoform X2 [K06752]
  100918744: H-2 class II histocompatibility antigen, E-S beta chain [K06752]
  100922474: DLA class II histocompatibility antigen, DR-1 beta chain [K06752]
  100923003: HLA class II histocompatibility antigen, DR alpha chain [K06752]
  100925533: HLA class II histocompatibility antigen, DM beta chain [K06752]
  100925801: HLA class II histocompatibility antigen, DM alpha chain isoform X2 [K06752]
  100930980: rano class II histocompatibility antigen, A beta chain isoform X1 [K06752]
  PTAFR (100914118): platelet-activating factor receptor [K04279]
  IL10 (100917955): LOW QUALITY PROTEIN: interleukin-10 [K05443]

This pathway is Staphylococcus aureus infection - Sarcophilus harrisii (Tasmanian devil).
KEGG pathway shr05150
Class: Human Diseases > Infectious disease: bacterial
